Glycolysis / Gluconeogenesis - Tupaia chinensis (Chinese tree shrew)
KEGG pathway tup00010
Organism: Tupaia chinensis (Chinese tree shrew) (Eukaryotes > Animals > Mammals > Scandentia)
Projected from a reference pathway through KEGG orthologs, so not all of it need apply to this organism.
Class: Metabolism > Carbohydrate metabolism

Glycolysis is the process of converting glucose into pyruvate and generating small amounts of ATP (energy) and NADH (reducing power). It is a central pathway that produces important precursor metabolites: six-carbon compounds of glucose-6P and fructose-6P and three-carbon compounds of glycerone-P, glyceraldehyde-3P, glycerate-3P, phosphoenolpyruvate, and pyruvate. Acetyl-CoA, another important precursor metabolite, is produced by oxidative decarboxylation of pyruvate. When the enzyme genes of this pathway are examined in completely sequenced genomes, the reaction steps of three-carbon compounds from glycerone-P to pyruvate form a conserved core module, which is found in almost all organisms and which sometimes contains operon structures in bacterial genomes. Gluconeogenesis is a synthesis pathway of glucose from noncarbohydrate precursors. It is essentially a reversal of glycolysis with minor variations of alternative paths.

Glycolysis (Embden-Meyerhof pathway), glucose => pyruvate (module M00001, complete in this genome)
(1) alpha-D-Glucose => alpha-D-Glucose 6-phosphate. ATP + alpha-D-Glucose <=> ADP + alpha-D-Glucose 6-phosphate (R01786, EC 2.7.1.1, 2.7.1.2). Catalysed by hexokinase: HK3 (102479777), HK1 (102493365), HKDC1 (102494607), HK2 (102499175); glucokinase: GCK (102492140). Alternatively: alpha-D-Glucose + ADP <=> alpha-D-Glucose 6-phosphate + AMP (R09085, EC 2.7.1.147). Catalysed by ADP-dependent glucokinase: ADPGK (102498911).
(2) alpha-D-Glucose 6-phosphate <=> D-Fructose 6-phosphate (R13199, EC 5.3.1.9). Catalysed by glucose-6-phosphate isomerase: GPI (102500748).
(3) D-Fructose 6-phosphate => D-Fructose 1,6-bisphosphate. ATP + D-Fructose 6-phosphate <=> ADP + D-Fructose 1,6-bisphosphate (R00756, EC 2.7.1.11). Catalysed by 6-phosphofructokinase 1: PFKM (102482628), PFKL (102484772), PFKP (102486785).
(4) D-Fructose 1,6-bisphosphate <=> Glycerone phosphate + D-Glyceraldehyde 3-phosphate (R01068, EC 4.1.2.13). Catalysed by fructose-bisphosphate aldolase, class I: ALDOB (102476155), ALDOA (102486706), ALDOC (102490450).
(5) Glycerone phosphate <=> D-Glyceraldehyde 3-phosphate. D-Glyceraldehyde 3-phosphate <=> Glycerone phosphate (R01015, EC 5.3.1.1). Catalysed by triosephosphate isomerase (TIM): TPI1 (102501708).
(6) D-Glyceraldehyde 3-phosphate <=> 3-Phospho-D-glyceroyl phosphate. D-Glyceraldehyde 3-phosphate + Orthophosphate + NAD+ <=> 3-Phospho-D-glyceroyl phosphate + NADH + H+ (R01061, EC 1.2.1.12). Catalysed by glyceraldehyde 3-phosphate dehydrogenase (phosphorylating): 102480827, GAPDH (102492039), 102498628; glyceraldehyde-3-phosphate dehydrogenase (phosphorylating), spermatogenic: GAPDHS (102480046).
(7) 3-Phospho-D-glyceroyl phosphate <=> 3-Phospho-D-glycerate. ATP + 3-Phospho-D-glycerate <=> ADP + 3-Phospho-D-glyceroyl phosphate (R01512, EC 2.7.2.3). Catalysed by phosphoglycerate kinase: PGK1 (102468435), 102488233, 102501804.
(8) 3-Phospho-D-glycerate <=> 2-Phospho-D-glycerate. 2-Phospho-D-glycerate <=> 3-Phospho-D-glycerate (R01518, EC 5.4.2.11). Catalysed by 2,3-bisphosphoglycerate-dependent phosphoglycerate mutase: 102481127, PGAM1 (102483707), PGAM2 (102487406); bisphosphoglycerate/phosphoglycerate mutase: BPGM (102496494).
(9) 2-Phospho-D-glycerate <=> Phosphoenolpyruvate. 2-Phospho-D-glycerate <=> Phosphoenolpyruvate + H2O (R00658, EC 4.2.1.11). Catalysed by enolase 1/2/3: ENO3 (102467893), ENO1 (102469247), 102477394, 102489450, ENO2 (102498521); enolase 4: ENO4 (102488736).
(10) Phosphoenolpyruvate => Pyruvate. ATP + Pyruvate <=> ADP + Phosphoenolpyruvate (R00200, EC 2.7.1.40). Catalysed by pyruvate kinase: PKM (102484611); pyruvate kinase isozymes R/L: PKLR (102488414).

Gluconeogenesis, oxaloacetate => fructose-6P (module M00003, complete in this genome)
(1) Oxaloacetate => Phosphoenolpyruvate. GTP + Oxaloacetate <=> GDP + Phosphoenolpyruvate + CO2 (R00431, EC 4.1.1.32). Catalysed by phosphoenolpyruvate carboxykinase (GTP): PCK2 (102488757), PCK1 (102496619). Alternatively: ITP + Oxaloacetate <=> IDP + Phosphoenolpyruvate + CO2 (R00726, EC 4.1.1.32). Catalysed by phosphoenolpyruvate carboxykinase (GTP): PCK2, PCK1.
(2) Phosphoenolpyruvate <=> 2-Phospho-D-glycerate. Reaction R00658 (ENO3, ENO1, 102477394, 102489450, ENO2, ENO4), as in step 9 of module M00001.
(3) 2-Phospho-D-glycerate <=> 3-Phospho-D-glycerate. Reaction R01518 (102481127, PGAM1, PGAM2, BPGM), as in step 8 of module M00001.
(4) 3-Phospho-D-glycerate <=> 3-Phospho-D-glyceroyl phosphate. Reaction R01512 (PGK1, 102488233, 102501804), as in step 7 of module M00001.
(5) 3-Phospho-D-glyceroyl phosphate <=> D-Glyceraldehyde 3-phosphate. Reaction R01061 (102480827, GAPDH, 102498628, GAPDHS), as in step 6 of module M00001.
(6) D-Glyceraldehyde 3-phosphate <=> Glycerone phosphate. Reaction R01015 (TPI1), as in step 5 of module M00001.
(7) Glycerone phosphate + D-Glyceraldehyde 3-phosphate <=> D-Fructose 1,6-bisphosphate. Reaction R01068 (ALDOB, ALDOA, ALDOC), as in step 4 of module M00001.
(8) D-Fructose 1,6-bisphosphate => D-Fructose 6-phosphate. D-Fructose 1,6-bisphosphate + H2O <=> D-Fructose 6-phosphate + Orthophosphate (R00762, EC 3.1.3.11). Catalysed by fructose-1,6-bisphosphatase I: FBP1 (102476235), FBP2 (102477918).

Pyruvate oxidation, pyruvate => acetyl-CoA (module M00307, complete in this genome)
(1) Pyruvate + Thiamin diphosphate => 2-(alpha-Hydroxyethyl)thiamine diphosphate. Pyruvate + Thiamin diphosphate <=> 2-(alpha-Hydroxyethyl)thiamine diphosphate + CO2 (R00014, EC 1.2.4.1). Catalysed by pyruvate dehydrogenase E1 component subunit alpha: PDHA2 (102496416), PDHA1 (102502588); pyruvate dehydrogenase E1 component subunit beta: PDHB (102493674).
(2) 2-(alpha-Hydroxyethyl)thiamine diphosphate + Enzyme N6-(lipoyl)lysine <=> [Dihydrolipoyllysine-residue acetyltransferase] S-acetyldihydrolipoyllysine + Thiamin diphosphate (R03270, EC 1.2.4.1). Catalysed by pyruvate dehydrogenase E1 component subunit alpha: PDHA2, PDHA1; pyruvate dehydrogenase E1 component subunit beta: PDHB.
(3) [Dihydrolipoyllysine-residue acetyltransferase] S-acetyldihydrolipoyllysine <=> Acetyl-CoA + Enzyme N6-(dihydrolipoyl)lysine. Acetyl-CoA + Enzyme N6-(dihydrolipoyl)lysine <=> CoA + [Dihydrolipoyllysine-residue acetyltransferase] S-acetyldihydrolipoyllysine (R02569, EC 2.3.1.12). Catalysed by pyruvate dehydrogenase E2 component (dihydrolipoyllysine-residue acetyltransferase): DLAT (102483360).
Alternative to steps 1-3: Pyruvate => Acetyl-CoA. Pyruvate + CoA + NAD+ <=> Acetyl-CoA + CO2 + NADH + H+ (R00209, EC 1.2.1.104). Catalysed by pyruvate dehydrogenase E1 component subunit alpha: PDHA2, PDHA1; pyruvate dehydrogenase E1 component subunit beta: PDHB; dihydrolipoyl dehydrogenase: DLD (102470087); pyruvate dehydrogenase E2 component (dihydrolipoyllysine-residue acetyltransferase): DLAT.
(4) Enzyme N6-(dihydrolipoyl)lysine <=> Enzyme N6-(lipoyl)lysine. Enzyme N6-(dihydrolipoyl)lysine + NAD+ <=> Enzyme N6-(lipoyl)lysine + NADH + H+ (R07618, EC 1.8.1.4). Catalysed by dihydrolipoyl dehydrogenase: DLD.

Further reactions
alpha-D-Glucose <=> beta-D-Glucose (R01602, EC 5.1.3.3). Catalysed by aldose 1-epimerase: GALM (102479574).
beta-D-Glucose => beta-D-Glucose 6-phosphate. ATP + beta-D-Glucose <=> ADP + beta-D-Glucose 6-phosphate (R01600, EC 2.7.1.1, 2.7.1.2). Catalysed by hexokinase: HK3, HK1, HKDC1, HK2; glucokinase: GCK.
beta-D-Glucose <=> beta-D-Glucose 6-phosphate. beta-D-Glucose + ADP <=> beta-D-Glucose 6-phosphate + AMP (R09086, EC 2.7.1.147). Catalysed by ADP-dependent glucokinase: ADPGK.
alpha-D-Glucose 6-phosphate => alpha-D-Glucose. alpha-D-Glucose 6-phosphate + H2O <=> alpha-D-Glucose + Orthophosphate (R01788, EC 3.1.3.9). Catalysed by glucose-6-phosphatase: G6PC2 (102482686), G6PC1 (102492187), G6PC3 (102502251).
alpha-D-Glucose 6-phosphate <=> beta-D-Glucose 6-phosphate (R02739, EC 5.3.1.9). Catalysed by glucose-6-phosphate isomerase: GPI.
alpha-D-Glucose 6-phosphate <=> beta-D-Fructose 6-phosphate (R02740, EC 5.3.1.9). Catalysed by glucose-6-phosphate isomerase: GPI.
3-Phospho-D-glyceroyl phosphate <=> 2,3-Bisphospho-D-glycerate (R01662, EC 5.4.2.4). Catalysed by bisphosphoglycerate/phosphoglycerate mutase: BPGM.
2,3-Bisphospho-D-glycerate <=> 3-Phospho-D-glycerate. 2,3-Bisphospho-D-glycerate + Protein histidine <=> 3-Phospho-D-glycerate + Protein N(tau)-phospho-L-histidine (R01516, EC 5.4.2.11). Catalysed by bisphosphoglycerate/phosphoglycerate mutase: BPGM.
2,3-Bisphospho-D-glycerate => 2-Phospho-D-glycerate. 2,3-Bisphospho-D-glycerate + H2O <=> 2-Phospho-D-glycerate + Orthophosphate (R09532, EC 3.1.3.80). Catalysed by multiple inositol-polyphosphate phosphatase / 2,3-bisphosphoglycerate 3-phosphatase: MINPP1 (102484201).
Acetate => Acetyl-CoA. ATP + Acetate + CoA <=> AMP + Diphosphate + Acetyl-CoA (R00235, EC 6.2.1.1). Catalysed by acetyl-CoA synthetase: ACSS1 (102475770), ACSS2 (102498022).
Acetaldehyde <=> Acetate. Acetaldehyde + NAD+ + H2O <=> Acetate + NADH + H+ (R00710, EC 1.2.1.3). Catalysed by aldehyde dehydrogenase (NAD+): ALDH3A2 (102467903), ALDH1B1 (102470232), ALDH16A1 (102489425), ALDH2 (102493360); aldehyde dehydrogenase family 9 member A1: ALDH9A1 (102490252); aldehyde dehydrogenase family 7 member A1: ALDH7A1 (102495542).
Acetaldehyde <=> Acetate. Acetaldehyde + NADP+ + H2O <=> Acetate + NADPH + H+ (R00711, EC 1.2.1.5). Catalysed by aldehyde dehydrogenase (NAD(P)+): ALDH3B1 (102474716), ALDH3B2 (102475132), ALDH3A1 (102490907).
(S)-Lactate <=> Pyruvate. (S)-Lactate + NAD+ <=> Pyruvate + NADH + H+ (R00703, EC 1.1.1.27). Catalysed by L-lactate dehydrogenase: LDHB (102471724), LDHC (102485231), LDHA (102485657), 102491646, 102498102, LDHAL6B (102498254), 102500910, 102501758.
Ethanol <=> Acetaldehyde. Ethanol + NADP+ <=> Acetaldehyde + NADPH + H+ (R00746, EC 1.1.1.2). Catalysed by alcohol dehydrogenase (NADP+): AKR1A1 (102474258).
Ethanol <=> Acetaldehyde. Ethanol + NAD+ <=> Acetaldehyde + NADH + H+ (R00754, EC 1.1.1.1). Catalysed by S-(hydroxymethyl)glutathione dehydrogenase / alcohol dehydrogenase: ADH5 (102485893); alcohol dehydrogenase 1/7: 102484756, ADH7 (102493658); alcohol dehydrogenase 6: ADH6 (102494070); alcohol dehydrogenase 4: ADH4 (102483916).
D-Glucose 1-phosphate <=> alpha-D-Glucose 6-phosphate (R00959, EC 5.4.2.2). Catalysed by phosphoglucomutase: PGM1 (102467858); phosphoglucomutase / phosphopentomutase: PGM2 (102497143).

Compounds on the reference map, across all species
Pyruvate; Acetyl-CoA; D-Glucose; Acetate; Oxaloacetate; Thiamin diphosphate; Phosphoenolpyruvate; Acetaldehyde; D-Fructose 6-phosphate; D-Glucose 1-phosphate; Glycerone phosphate; D-Glyceraldehyde 3-phosphate; (S)-Lactate; 3-Phospho-D-glycerate; beta-D-Glucose; 3-Phospho-D-glyceroyl phosphate; alpha-D-Glucose; D-Fructose 1,6-bisphosphate; Ethanol; 2-Phospho-D-glycerate; alpha-D-Glucose 6-phosphate; 2,3-Bisphospho-D-glycerate; beta-D-Glucose 6-phosphate; Salicin; 2-(alpha-Hydroxyethyl)thiamine diphosphate; Arbutin; Arbutin 6-phosphate; Salicin 6-phosphate; Enzyme N6-(lipoyl)lysine; Enzyme N6-(dihydrolipoyl)lysine; [Dihydrolipoyllysine-residue acetyltransferase] S-acetyldihydrolipoyllysine

Modules complete in this genome
Glycolysis, core module involving three-carbon compounds (M00002)
Gluconeogenesis, oxaloacetate => fructose-6P (M00003)
Glycolysis (Embden-Meyerhof pathway), glucose => pyruvate (M00001)
Pyruvate oxidation, pyruvate => acetyl-CoA (M00307)

Related pathways
Citrate cycle (TCA cycle); Pentose phosphate pathway; Starch and sucrose metabolism; Pyruvate metabolism; Propanoate metabolism
